Coenzyme A biosynthesis in Sphingomonas zeae

Class: Cofactor biosynthesis. Proteins placed by automatic annotation (unreviewed entries).

Sub-pathway: CoA from (R)-pantothenate
Step 1 of 5: pantothenate kinase (EC 2.7.1.33). Genes: coaX (HP438_07310, A0A7Y6EGF6)
  (R)-pantothenate + ATP = (R)-4'-phosphopantothenate + ADP + H(+) [RHEA:16373]
Step 3 of 5: phosphopantothenoylcysteine decarboxylase (EC 4.1.1.36); phosphopantothenate--cysteine ligase (CTP) (EC 6.3.2.5). Genes: coaBC (HP438_04225, A0A7Y6B2G0)
  N-[(R)-4-phosphopantothenoyl]-L-cysteine + H(+) = (R)-4'-phosphopantetheine + CO2 [RHEA:16793]
  (R)-4'-phosphopantothenate + L-cysteine + CTP = N-[(R)-4-phosphopantothenoyl]-L-cysteine + CMP + diphosphate + H(+) [RHEA:19397]
Step 4 of 5: pantetheine-phosphate adenylyltransferase (EC 2.7.7.3). Genes: coaD (HP438_18420, A0A7Y6B842)
  (R)-4'-phosphopantetheine + ATP + H(+) = 3'-dephospho-CoA + diphosphate [RHEA:19801]
Step 5 of 5: dephospho-CoA kinase (EC 2.7.1.24). Genes: coaE (HP438_05730, A0A7Y6B4V8)
  3'-dephospho-CoA + ATP = ADP + CoA + H(+) [RHEA:18245]
